# Monobactam biosynthesis - Ethanoligenens harbinense
KEGG pathway eha00261
Organism: Ethanoligenens harbinense (Prokaryotes > Bacteria > Clostridia > Ethanoligenens)
Derived from the reference map by orthology, which does not show that the pathway is active here.
Class: Metabolism > Biosynthesis of other secondary metabolites

[Reactions]
  L-Aspartate => 4-Phospho-L-aspartate. ATP + L-Aspartate <=> ADP + 4-Phospho-L-aspartate (R00480, EC 2.7.2.4). Catalysed by aspartate kinase: Ethha_2765.
  Pyruvate + L-Aspartate 4-semialdehyde => (2S,4S)-4-Hydroxy-2,3,4,5-tetrahydrodipicolinate. L-Aspartate 4-semialdehyde + Pyruvate <=> (2S,4S)-4-Hydroxy-2,3,4,5-tetrahydrodipicolinate + H2O (R10147, EC 4.3.3.7). Catalysed by 4-hydroxy-tetrahydrodipicolinate synthase: Ethha_1425.
  (2S,4S)-4-Hydroxy-2,3,4,5-tetrahydrodipicolinate => 2,3,4,5-Tetrahydrodipicolinate. 2,3,4,5-Tetrahydrodipicolinate + NAD+ + H2O <=> (2S,4S)-4-Hydroxy-2,3,4,5-tetrahydrodipicolinate + NADH + H+ (R04198, EC 1.17.1.8). Catalysed by 4-hydroxy-tetrahydrodipicolinate reductase: Ethha_1426.
  (2S,4S)-4-Hydroxy-2,3,4,5-tetrahydrodipicolinate => 2,3,4,5-Tetrahydrodipicolinate. 2,3,4,5-Tetrahydrodipicolinate + NADP+ + H2O <=> (2S,4S)-4-Hydroxy-2,3,4,5-tetrahydrodipicolinate + NADPH + H+ (R04199, EC 1.17.1.8). Catalysed by 4-hydroxy-tetrahydrodipicolinate reductase: Ethha_1426.

[Other genes on the map]
  Ethha_1424: aspartate-semialdehyde dehydrogenase [K00133; EC 1.2.1.11]
